# RNA biosynthesis > RNA polymerase II-dependent transcription > RNA polymerase-II assembly and nuclear import

Organism: Allium sativum
Source: MapMan bin assignment (PLAZA 5.0)

RNA biosynthesis > RNA polymerase II-dependent transcription > RNA polymerase-II assembly and nuclear import > assembly factor (RPAP3) (2):
Asa7G06019, Asa7G06020

RNA biosynthesis > RNA polymerase II-dependent transcription > RNA polymerase-II assembly and nuclear import > nuclear import factor (RIMA) (1):
Asa8G04166

RNA biosynthesis > RNA polymerase II-dependent transcription > RNA polymerase-II assembly and nuclear import > nuclear import factor (GPN1/QQT2) (1):
- Asa8G00812

RNA biosynthesis > RNA polymerase II-dependent transcription > RNA polymerase-II assembly and nuclear import > nuclear import factor (GPN2/QQT1) (2):
Asa5G01155, Asa5G01168

RNA biosynthesis > RNA polymerase II-dependent transcription > RNA polymerase-II assembly and nuclear import > nuclear import factor (GPN3) (1):
- Asa2G01993

Identifier: 15.3.1
Parent bin: RNA biosynthesis > RNA polymerase II-dependent transcription
Child terms with annotated genes: RNA biosynthesis > RNA polymerase II-dependent transcription > RNA polymerase-II assembly and nuclear import > assembly factor (RPAP3) (2); RNA biosynthesis > RNA polymerase II-dependent transcription > RNA polymerase-II assembly and nuclear import > nuclear import factor (RIMA) (1); RNA biosynthesis > RNA polymerase II-dependent transcription > RNA polymerase-II assembly and nuclear import > nuclear import factor (GPN1/QQT2) (1); RNA biosynthesis > RNA polymerase II-dependent transcription > RNA polymerase-II assembly and nuclear import > nuclear import factor (GPN2/QQT1) (2); RNA biosynthesis > RNA polymerase II-dependent transcription > RNA polymerase-II assembly and nuclear import > nuclear import factor (GPN3) (1)
